A KEGG organism pathway
Organism: Frederiksenia canicola (Prokaryotes > Bacteria > other Gammaproteobacteria > Frederiksenia)
Genes are placed on KEGG's reference pathway by orthology. The organism may not use every step.

Reaction sequence 1:
Step 1: Acetyl-CoA + Oxaloacetate <=> Citrate. Citrate + CoA <=> Acetyl-CoA + H2O + Oxaloacetate (R00351, EC 2.3.3.1). Catalysed by citrate synthase: A4G17_07480.
Step 2: Citrate <=> Isocitrate. Citrate <=> cis-Aconitate + H2O (R01325, EC 4.2.1.3). Catalysed by aconitate hydratase 2 / 2-methylisocitrate dehydratase: A4G17_07475. Then: Isocitrate <=> cis-Aconitate + H2O (R01900, EC 4.2.1.3). Catalysed by aconitate hydratase 2 / 2-methylisocitrate dehydratase: A4G17_07475. Alternatively: Citrate <=> Isocitrate (R01324, EC 4.2.1.3). Catalysed by aconitate hydratase 2 / 2-methylisocitrate dehydratase: A4G17_07475.
Step 3: Isocitrate => 2-Oxoglutarate. Isocitrate + NADP+ <=> Oxalosuccinate + NADPH + H+ (R01899, EC 1.1.1.42). Catalysed by isocitrate dehydrogenase: A4G17_07470. Then: Oxalosuccinate <=> 2-Oxoglutarate + CO2 (R00268, EC 1.1.1.42). Catalysed by isocitrate dehydrogenase: A4G17_07470. Alternatively: Isocitrate + NADP+ <=> 2-Oxoglutarate + CO2 + NADPH + H+ (R00267, EC 1.1.1.42). Catalysed by isocitrate dehydrogenase: A4G17_07470.
Step 4: 2-Oxoglutarate + Enzyme N6-(lipoyl)lysine => [Dihydrolipoyllysine-residue succinyltransferase] S-succinyldihydrolipoyllysine. 2-Oxoglutarate + Thiamin diphosphate <=> 3-Carboxy-1-hydroxypropyl-ThPP + CO2 (R00621, EC 1.2.4.2). Catalysed by 2-oxoglutarate dehydrogenase E1 component: A4G17_08855. Then: 3-Carboxy-1-hydroxypropyl-ThPP + Enzyme N6-(lipoyl)lysine <=> [Dihydrolipoyllysine-residue succinyltransferase] S-succinyldihydrolipoyllysine + Thiamin diphosphate (R03316, EC 1.2.4.2). Catalysed by 2-oxoglutarate dehydrogenase E1 component: A4G17_08855. Alternatively: 2-Oxoglutarate + Enzyme N6-(lipoyl)lysine <=> [Dihydrolipoyllysine-residue succinyltransferase] S-succinyldihydrolipoyllysine + CO2 (R01700, EC 1.2.4.2). Catalysed by 2-oxoglutarate dehydrogenase E1 component: A4G17_08855.
Step 5: [Dihydrolipoyllysine-residue succinyltransferase] S-succinyldihydrolipoyllysine <=> Succinyl-CoA + Enzyme N6-(dihydrolipoyl)lysine. Succinyl-CoA + Enzyme N6-(dihydrolipoyl)lysine <=> CoA + [Dihydrolipoyllysine-residue succinyltransferase] S-succinyldihydrolipoyllysine (R02570, EC 2.3.1.61). Catalysed by 2-oxoglutarate dehydrogenase E2 component (dihydrolipoamide succinyltransferase): A4G17_08860.
Step 6: Enzyme N6-(dihydrolipoyl)lysine <=> Enzyme N6-(lipoyl)lysine. Enzyme N6-(dihydrolipoyl)lysine + NAD+ <=> Enzyme N6-(lipoyl)lysine + NADH + H+ (R07618, EC 1.8.1.4). Catalysed by dihydrolipoyl dehydrogenase: A4G17_08125.
Step 7: Succinyl-CoA <=> Succinate. ATP + Succinate + CoA <=> ADP + Orthophosphate + Succinyl-CoA (R00405, EC 6.2.1.5). Catalysed by succinyl-CoA synthetase alpha subunit: A4G17_08870; succinyl-CoA synthetase beta subunit: A4G17_08865.
Step 8: Succinate <=> Fumarate. Quinone + Succinate <=> Hydroquinone + Fumarate (R02164, EC 1.3.5.1). Catalysed by succinate dehydrogenase flavoprotein subunit: A4G17_03450; succinate dehydrogenase iron-sulfur subunit: A4G17_03455; succinate dehydrogenase subunit C: A4G17_03460; succinate dehydrogenase subunit D: A4G17_03465.
Step 9: Fumarate <=> (S)-Malate. (S)-Malate <=> Fumarate + H2O (R01082, EC 4.2.1.2). Catalysed by fumarate hydratase, class II: A4G17_01790.
Step 10: (S)-Malate <=> Oxaloacetate. (S)-Malate + NAD+ <=> Oxaloacetate + NADH + H+ (R00342, EC 1.1.1.37). Catalysed by malate dehydrogenase: A4G17_09565.

Reaction sequence 2:
Step 1: Pyruvate + Thiamin diphosphate => 2-(alpha-Hydroxyethyl)thiamine diphosphate. Pyruvate + Thiamin diphosphate <=> 2-(alpha-Hydroxyethyl)thiamine diphosphate + CO2 (R00014, EC 1.2.4.1). Catalysed by pyruvate dehydrogenase E1 component: A4G17_08135.
Step 2: 2-(alpha-Hydroxyethyl)thiamine diphosphate + Enzyme N6-(lipoyl)lysine <=> [Dihydrolipoyllysine-residue acetyltransferase] S-acetyldihydrolipoyllysine + Thiamin diphosphate (R03270, EC 1.2.4.1). Catalysed by pyruvate dehydrogenase E1 component: A4G17_08135.
Step 3: [Dihydrolipoyllysine-residue acetyltransferase] S-acetyldihydrolipoyllysine <=> Acetyl-CoA + Enzyme N6-(dihydrolipoyl)lysine. Acetyl-CoA + Enzyme N6-(dihydrolipoyl)lysine <=> CoA + [Dihydrolipoyllysine-residue acetyltransferase] S-acetyldihydrolipoyllysine (R02569, EC 2.3.1.12). Catalysed by pyruvate dehydrogenase E2 component (dihydrolipoyllysine-residue acetyltransferase): aceF (A4G17_08130).
* Alternative to steps 1-3: Pyruvate => Acetyl-CoA. Pyruvate + CoA + NAD+ <=> Acetyl-CoA + CO2 + NADH + H+ (R00209, EC 1.2.1.104). Catalysed by pyruvate dehydrogenase E1 component: A4G17_08135; dihydrolipoyl dehydrogenase: A4G17_08125; pyruvate dehydrogenase E2 component (dihydrolipoyllysine-residue acetyltransferase): aceF.
Step 4: Enzyme N6-(dihydrolipoyl)lysine <=> Enzyme N6-(lipoyl)lysine. Reaction R07618 (A4G17_08125), as in step 6 of reaction sequence 1.

Further reactions:
* Oxaloacetate => Phosphoenolpyruvate. ATP + Oxaloacetate <=> ADP + Phosphoenolpyruvate + CO2 (R00341, EC 4.1.1.49). Catalysed by phosphoenolpyruvate carboxykinase (ATP): A4G17_08565.

Compounds on the reference map, across all species:
Pyruvate; Acetyl-CoA; 2-Oxoglutarate; Oxaloacetate; Succinate; Thiamin diphosphate; Phosphoenolpyruvate; Succinyl-CoA; Fumarate; (S)-Malate; Citrate; Isocitrate; cis-Aconitate; 2-(alpha-Hydroxyethyl)thiamine diphosphate; Oxalosuccinate; 3-Carboxy-1-hydroxypropyl-ThPP; Enzyme N6-(lipoyl)lysine; Enzyme N6-(dihydrolipoyl)lysine; [Dihydrolipoyllysine-residue succinyltransferase] S-succinyldihydrolipoyllysine; [Dihydrolipoyllysine-residue acetyltransferase] S-acetyldihydrolipoyllysine

The pathway described above: Citrate cycle (TCA cycle) - Frederiksenia canicola
KEGG pathway fcl00020
Class: Metabolism > Carbohydrate metabolism

The citrate cycle (TCA cycle, Krebs cycle) is an important aerobic pathway for the final steps of the oxidation of carbohydrates and fatty acids. The cycle starts with acetyl-CoA, the activated form of acetate, derived from glycolysis and pyruvate oxidation for carbohydrates and from beta oxidation of fatty acids. The two-carbon acetyl group in acetyl-CoA is transferred to the four-carbon compound of oxaloacetate to form the six-carbon compound of citrate. In a series of reactions two carbons in citrate are oxidized to CO2 and the reaction pathway supplies NADH for use in the oxidative phosphorylation and other metabolic processes. The pathway also supplies important precursor metabolites including 2-oxoglutarate. At the end of the cycle the remaining four-carbon part is transformed back to oxaloacetate. According to the genome sequence data, many organisms seem to lack genes for the full cycle, but contain genes for specific segments.

Modules complete in this genome:
* Citrate cycle, first carbon oxidation, oxaloacetate => 2-oxoglutarate (M00010)
* Citrate cycle, second carbon oxidation, 2-oxoglutarate => oxaloacetate (M00011)
* Gluconeogenesis, oxaloacetate => fructose-6P (M00003)
* Citrate cycle (TCA cycle, Krebs cycle) (M00009)
* Pyruvate oxidation, pyruvate => acetyl-CoA (M00307)

Related pathways:
* Glycolysis / Gluconeogenesis; Ascorbate and aldarate metabolism; Fatty acid biosynthesis; Fatty acid degradation; Oxidative phosphorylation; Arginine biosynthesis; Alanine, aspartate and glutamate metabolism; Valine, leucine and isoleucine degradation; Tyrosine metabolism; D-Amino acid metabolism; Glyoxylate and dicarboxylate metabolism
